Clusters of the STRING functional association network
Organism: Nematostella vectensis

Mixed, incl. Trimeric LpxA-like superfamily: v1g80538, v1g66147, v1g74800, v1g147352, v1g153445
Major facilitator superfamily: v1g196772, v1g83078, v1g83435, v1g197861, v1g238678, v1g197883, v1g179171, v1g88322, v1g88648, v1g239751, v1g200462, v1g89333, v1g240018, v1g201883, v1g203955, v1g52231, v1g32911, v1g204874, v1g205284, v1g205684, v1g27397, v1g207149, v1g207626, v1g106808, v1g207856, v1g108162, v1g108152, v1g22254, v1g109484, v1g243721, v1g209821, v1g23072, v1g115506, v1g115540, v1g11737, v1g40837, v1g123237, v1g214435, v1g123460, v1g246645, v1g216045, v1g174285, v1g131809, v1g131805, v1g132893, v1g135421, v1g220201, v1g140505, v1g142306, v1g144566, v1g222924, v1g152010, v1g154233, v1g78375
Major facilitator superfamily: v1g196772, v1g83435, v1g197861, v1g238678, v1g197883, v1g88322, v1g88648, v1g239751, v1g200462, v1g89333, v1g240018, v1g201883, v1g203955, v1g52231, v1g32911, v1g204874, v1g205284, v1g205684, v1g27397, v1g207149, v1g207626, v1g106808, v1g207856, v1g108162, v1g108152, v1g22254, v1g109484, v1g243721, v1g209821, v1g23072, v1g115506, v1g115540, v1g11737, v1g40837, v1g123237, v1g214435, v1g123460, v1g246645, v1g216045, v1g174285, v1g131805, v1g132893, v1g135421, v1g140505, v1g142306, v1g144566, v1g222924, v1g152010, v1g154233
Major facilitator superfamily: v1g196772, v1g83435, v1g238678, v1g197883, v1g88322, v1g239751, v1g200462, v1g89333, v1g201883, v1g52231, v1g32911, v1g204874, v1g205284, v1g205684, v1g27397, v1g207149, v1g207626, v1g106808, v1g207856, v1g108162, v1g108152, v1g109484, v1g243721, v1g209821, v1g23072, v1g115506, v1g115540, v1g40837, v1g214435, v1g123460, v1g216045, v1g174285, v1g131805, v1g132893, v1g135421, v1g140505, v1g142306, v1g144566, v1g222924, v1g152010, v1g154233
Major facilitator superfamily: v1g196772, v1g238678, v1g197883, v1g88322, v1g239751, v1g200462, v1g89333, v1g201883, v1g52231, v1g32911, v1g205684, v1g207149, v1g207856, v1g108162, v1g243721, v1g209821, v1g115506, v1g115540, v1g214435, v1g216045, v1g174285, v1g131805, v1g132893, v1g135421, v1g140505, v1g142306, v1g144566, v1g222924, v1g154233
Major facilitator superfamily: v1g196772, v1g238678, v1g197883, v1g88322, v1g200462, v1g89333, v1g201883, v1g52231, v1g32911, v1g205684, v1g207856, v1g108162, v1g243721, v1g115506, v1g115540, v1g214435, v1g216045, v1g131805, v1g132893, v1g135421, v1g140505, v1g142306, v1g222924, v1g154233
Major facilitator superfamily: v1g196772, v1g238678, v1g197883, v1g88322, v1g200462, v1g89333, v1g201883, v1g52231, v1g32911, v1g205684, v1g207856, v1g108162, v1g243721, v1g115540, v1g214435, v1g216045, v1g131805, v1g140505, v1g154233
Major facilitator superfamily: v1g238678, v1g197883, v1g89333, v1g201883, v1g32911, v1g205684, v1g207856, v1g108162, v1g243721, v1g115540, v1g214435, v1g131805, v1g140505, v1g154233
Uncharacterised MFS-type transporter YbfB, and Major facilitator superfamily: v1g238678, v1g201883, v1g32911, v1g207856, v1g115540, v1g154233
Major facilitator superfamily: v1g196772, v1g88322, v1g200462, v1g52231, v1g216045
Mixed, incl. Monocarboxylic acid transmembrane transporter activity, and Uncharacterised MFS-type transporter YbfB: v1g83435, v1g204874, v1g205284, v1g27397, v1g207626, v1g106808, v1g108152, v1g109484, v1g23072, v1g40837, v1g123460, v1g152010
Uncharacterised MFS-type transporter YbfB, and Monocarboxylic acid transmembrane transporter activity: v1g204874, v1g205284, v1g27397, v1g207626, v1g152010
Mixed, incl. Lateral plasma membrane, and Uncharacterised MFS-type transporter YbfB: v1g88648, v1g203955, v1g11737, v1g123237, v1g246645
Nuclear speckle splicing regulatory protein 1, and Glycine rich nucleic binding domain: v1g208440, v1g245850, v1g133733, v1g222152, v1g223030
FMN-binding split barrel, and KR domain: v1g158927, v1g229325, v1g185292, v1g220068, v1g69731
SUMO is transferred from E1 to E2 (UBE2I, UBC9): v1g83857, v1g85219, v1g126800, v1g200715, v1g98147, v1g204269, v1g241994, v1g205042, v1g103236, v1g103295, v1g245569, v1g213522, v1g213772, v1g68259, v1g215341, v1g215499, v1g126703, v1g126728, v1g126886, v1g127512, v1g247253, v1g75721, v1g132628, v1g133120, v1g247625, v1g247720, v1g218335, v1g218601, v1g135518, v1g219019, v1g141022, v1g68210, v1g143181, v1g221733, v1g144635, v1g144887, v1g223227, v1g149069, v1g149453, v1g150890, v1g224435, v1g224721, v1g153459, v1g69016, v1g153878, v1g224944, v1g153959, v1g225339, v1g78544, v1g156177, v1g154278, v1g157013, v1g78764, v1g157542, v1g157581
SUMO is transferred from E1 to E2 (UBE2I, UBC9): v1g83857, v1g85219, v1g126800, v1g200715, v1g98147, v1g204269, v1g241994, v1g205042, v1g103236, v1g103295, v1g245569, v1g213522, v1g213772, v1g68259, v1g215341, v1g215499, v1g126703, v1g126728, v1g126886, v1g127512, v1g247253, v1g75721, v1g133120, v1g247625, v1g247720, v1g218335, v1g218601, v1g135518, v1g219019, v1g141022, v1g68210, v1g143181, v1g221733, v1g144635, v1g144887, v1g223227, v1g149069, v1g149453, v1g224435, v1g153459, v1g224944, v1g153959, v1g225339, v1g78544, v1g156177, v1g154278, v1g157013, v1g78764, v1g157542, v1g157581
SUMO is transferred from E1 to E2 (UBE2I, UBC9): v1g83857, v1g85219, v1g126800, v1g200715, v1g98147, v1g204269, v1g241994, v1g205042, v1g103236, v1g103295, v1g245569, v1g213522, v1g213772, v1g68259, v1g215341, v1g215499, v1g126703, v1g126728, v1g126886, v1g247253, v1g75721, v1g247625, v1g247720, v1g218335, v1g218601, v1g219019, v1g141022, v1g68210, v1g143181, v1g221733, v1g144635, v1g144887, v1g223227, v1g149453, v1g224435, v1g153459, v1g224944, v1g153959, v1g225339, v1g78544, v1g156177, v1g154278, v1g157013, v1g78764, v1g157581
SUMO is transferred from E1 to E2 (UBE2I, UBC9): v1g83857, v1g126800, v1g200715, v1g98147, v1g204269, v1g241994, v1g205042, v1g103236, v1g103295, v1g245569, v1g213522, v1g213772, v1g68259, v1g215341, v1g215499, v1g126703, v1g126886, v1g247253, v1g75721, v1g247625, v1g247720, v1g218335, v1g218601, v1g219019, v1g68210, v1g221733, v1g144635, v1g144887, v1g223227, v1g149453, v1g224435, v1g153459, v1g153959, v1g225339, v1g78544, v1g156177, v1g154278, v1g157013, v1g78764, v1g157581
SUMO is transferred from E1 to E2 (UBE2I, UBC9), and MADF domain: v1g126800, v1g200715, v1g98147, v1g204269, v1g241994, v1g205042, v1g103295, v1g245569, v1g213522, v1g213772, v1g68259, v1g215341, v1g215499, v1g247253, v1g75721, v1g247625, v1g247720, v1g218335, v1g218601, v1g219019, v1g68210, v1g221733, v1g144887, v1g223227, v1g149453, v1g224435, v1g153459, v1g153959, v1g225339, v1g78544, v1g156177, v1g154278, v1g157013, v1g78764, v1g157581
SUMO is transferred from E1 to E2 (UBE2I, UBC9), and MADF domain: v1g200715, v1g98147, v1g204269, v1g241994, v1g205042, v1g103295, v1g245569, v1g213522, v1g213772, v1g68259, v1g215341, v1g215499, v1g247253, v1g75721, v1g247625, v1g247720, v1g218335, v1g218601, v1g219019, v1g221733, v1g223227, v1g149453, v1g224435, v1g153459, v1g153959, v1g225339, v1g78544, v1g154278, v1g78764, v1g157581
SUMO is transferred from E1 to E2 (UBE2I, UBC9), and MADF domain: v1g200715, v1g98147, v1g204269, v1g241994, v1g205042, v1g103295, v1g245569, v1g213522, v1g213772, v1g215341, v1g215499, v1g247253, v1g75721, v1g247625, v1g247720, v1g218335, v1g218601, v1g219019, v1g221733, v1g223227, v1g224435, v1g225339, v1g154278
SUMO is transferred from E1 to E2 (UBE2I, UBC9), and MADF domain: v1g200715, v1g204269, v1g241994, v1g205042, v1g103295, v1g245569, v1g213522, v1g215341, v1g215499, v1g247253, v1g247720, v1g218335, v1g218601, v1g219019, v1g221733, v1g223227, v1g225339, v1g154278
MADF domain, and SUMO is transferred from E1 to E2 (UBE2I, UBC9): v1g204269, v1g241994, v1g205042, v1g245569, v1g215341, v1g215499, v1g247253, v1g218335, v1g218601, v1g219019, v1g221733, v1g225339, v1g154278
SUMO is transferred from E1 to E2 (UBE2I, UBC9): v1g68259, v1g153459, v1g153959, v1g78544, v1g78764
Mixed, incl. Centrosomal protein of 95kDa, and Arginine and glutamate-rich 1: v1g198419, v1g84904, v1g66182, v1g232621, v1g122085, v1g124153, v1g231007, v1g137810, v1g138221, v1g47988
Peptidase M12A: v1g157638, v1g79123, v1g79532, v1g79650, v1g81511, v1g81792, v1g81453, v1g83267, v1g85528, v1g86037, v1g86719, v1g91211, v1g91515, v1g92285, v1g92160, v1g93647, v1g202692, v1g94701, v1g202726, v1g97871, v1g98737, v1g98917, v1g232545, v1g66284, v1g232813, v1g207958, v1g110102, v1g208873, v1g168038, v1g110556, v1g110593, v1g115439, v1g211178, v1g48849, v1g118469, v1g118459, v1g58844, v1g120119, v1g120564, v1g120666, v1g172519, v1g127820, v1g127845, v1g130234, v1g130750, v1g131533, v1g135076, v1g138161, v1g1679, v1g140744, v1g141672, v1g52734, v1g142954, v1g145363, v1g47891, v1g148396, v1g153186, v1g154583, v1g155053, v1g49836
Arginine and glutamate-rich 1, and HCNGP-like protein: v1g66182, v1g232621, v1g122085, v1g124153, v1g137810
Peptidase M12A: v1g157638, v1g79123, v1g79532, v1g81511, v1g81792, v1g81453, v1g83267, v1g86719, v1g91211, v1g91515, v1g92285, v1g92160, v1g93647, v1g202692, v1g94701, v1g202726, v1g97871, v1g98737, v1g98917, v1g232545, v1g66284, v1g232813, v1g207958, v1g110102, v1g208873, v1g168038, v1g110556, v1g110593, v1g115439, v1g211178, v1g48849, v1g118469, v1g118459, v1g58844, v1g120119, v1g120564, v1g120666, v1g127820, v1g127845, v1g130234, v1g130750, v1g131533, v1g135076, v1g138161, v1g1679, v1g141672, v1g52734, v1g142954, v1g145363, v1g47891, v1g148396, v1g153186, v1g154583, v1g155053, v1g49836
Peptidase M12A: v1g157638, v1g79123, v1g79532, v1g81511, v1g81792, v1g81453, v1g83267, v1g86719, v1g91515, v1g92285, v1g92160, v1g93647, v1g202692, v1g202726, v1g97871, v1g98737, v1g98917, v1g232545, v1g66284, v1g232813, v1g207958, v1g110102, v1g208873, v1g168038, v1g115439, v1g211178, v1g48849, v1g118469, v1g118459, v1g58844, v1g120564, v1g120666, v1g127820, v1g127845, v1g130234, v1g130750, v1g131533, v1g135076, v1g138161, v1g1679, v1g141672, v1g52734, v1g142954, v1g145363, v1g47891, v1g148396, v1g153186, v1g154583, v1g155053, v1g49836
Peptidase M12A: v1g157638, v1g79123, v1g79532, v1g81511, v1g81792, v1g83267, v1g91515, v1g93647, v1g202692, v1g202726, v1g97871, v1g98737, v1g98917, v1g232545, v1g66284, v1g232813, v1g207958, v1g110102, v1g168038, v1g115439, v1g211178, v1g48849, v1g118469, v1g118459, v1g58844, v1g120564, v1g120666, v1g127820, v1g127845, v1g130750, v1g135076, v1g138161, v1g1679, v1g141672, v1g142954, v1g145363, v1g47891, v1g153186, v1g154583, v1g155053, v1g49836
Peptidase M12A: v1g79532, v1g81792, v1g83267, v1g98737, v1g66284, v1g207958, v1g115439, v1g211178, v1g48849, v1g118469, v1g118459, v1g58844, v1g130750, v1g135076, v1g1679, v1g141672, v1g142954, v1g145363, v1g153186, v1g154583, v1g155053, v1g49836
Astacin (Peptidase family M12A), and Peptidase M12A: v1g83267, v1g98737, v1g207958, v1g211178, v1g48849, v1g118469, v1g118459, v1g58844, v1g130750, v1g1679, v1g153186, v1g154583, v1g155053
Astacin (Peptidase family M12A), and Peptidase M12A: v1g83267, v1g207958, v1g118459, v1g58844, v1g130750, v1g154583
Astacin (Peptidase family M12A), and Peptidase M12A: v1g98737, v1g211178, v1g48849, v1g1679, v1g155053
Astacin (Peptidase family M12A), and Peptidase M12A: v1g66284, v1g115439, v1g142954, v1g145363, v1g49836
Astacin-like metallopeptidase domain: v1g157638, v1g91515, v1g202692, v1g202726, v1g97871, v1g98917, v1g232545, v1g232813, v1g120666, v1g127820, v1g127845, v1g138161, v1g47891
Astacin-like metallopeptidase domain: v1g157638, v1g202692, v1g202726, v1g97871, v1g232545, v1g232813, v1g127820, v1g138161
Astacin-like metallopeptidase domain: v1g91515, v1g98917, v1g120666, v1g127845, v1g47891
Domain in meprin, A5, receptor protein tyrosine phosphatase mu (and others), and Astacin-like metallopeptidase domain: v1g86719, v1g208873, v1g130234, v1g131533, v1g52734
